RNA processing > organelle machinery > ribonuclease activities > endoribonuclease (YbeY)
Asparagus officinalis, MapMan bin assignment (PLAZA 5.0)

Identifier: 16.11.1.9
Parent bin: RNA processing > organelle machinery > ribonuclease activities

Genes assigned to this bin (2):
- evm.TU.AsparagusV1_01.304.V1.1
- evm.TU.AsparagusV1_05.2663.V1.1
